Organism: Acinetobacter celticus. Proteins placed by automatic annotation (unreviewed entries).

Sub-pathway: 2-oxobutanoate from L-threonine
Step 1 of 1: threonine ammonia-lyase (EC 4.3.1.19). Genes: ilvA (BBP83_08975, A0A1C3CVH2)
  L-threonine = 2-oxobutanoate + NH4(+) [RHEA:22108]

Sub-pathway: L-isoleucine from 2-oxobutanoate
Step 1 of 4: acetolactate synthase (EC 2.2.1.6). Genes: BBP83_00315 (A0A1C3CZX6), BBP83_00320 (A0A1C3D0H0)
  2 pyruvate + H(+) = (2S)-2-acetolactate + CO2 [RHEA:25249]
Step 2 of 4: ketol-acid reductoisomerase (NADP(+)) (EC 1.1.1.86); ketol-acid reductoisomerase [NAD(P)(+)] (EC 1.1.1.383). Genes: ilvC (BBP83_00310, A0A1C3D0F0)
  (2R)-2,3-dihydroxy-3-methylbutanoate + NADP(+) = (2S)-2-acetolactate + NADPH + H(+) [RHEA:22068]
  (2R,3R)-2,3-dihydroxy-3-methylpentanoate + NADP(+) = (S)-2-ethyl-2-hydroxy-3-oxobutanoate + NADPH + H(+) [RHEA:13493]
Step 3 of 4: dihydroxy-acid dehydratase (EC 4.2.1.9). Genes: ilvD (BBP83_02240, A0A1C3D0R3), ilvD (BBP83_02235, A0A1C3D0R8)
  (2R)-2,3-dihydroxy-3-methylbutanoate = 3-methyl-2-oxobutanoate + H2O [RHEA:24809]
  (2R,3R)-2,3-dihydroxy-3-methylpentanoate = (S)-3-methyl-2-oxopentanoate + H2O [RHEA:27694]
Step 4 of 4: branched-chain-amino-acid transaminase (EC 2.6.1.42). Genes: ilvE (BBP83_10810, A0A1C3CUD2)
  L-isoleucine + 2-oxoglutarate = (S)-3-methyl-2-oxopentanoate + L-glutamate [RHEA:24801]
  L-leucine + 2-oxoglutarate = 4-methyl-2-oxopentanoate + L-glutamate [RHEA:18321]
  L-valine + 2-oxoglutarate = 3-methyl-2-oxobutanoate + L-glutamate [RHEA:24813]

Pathway: L-isoleucine biosynthesis (amino-acid biosynthesis) in Acinetobacter celticus.
